Organism: Spirodela polyrhiza
Source: MapMan bin assignment (MapMan store resource 545)

Genes assigned to this bin (1):
- spipo11g0029700

MapMan bin: Cytoskeleton organisation > microtubular network > Kinesin microtubule-based motor protein activities > motor protein (Kinesin-U)
Identifier: 20.1.3.13
Parent bin: Cytoskeleton organisation > microtubular network > Kinesin microtubule-based motor protein activities
